A KEGG organism pathway
Organism: Candidatus Pseudothioglobus singularis (Prokaryotes > Bacteria > other Gammaproteobacteria > Pseudothioglobus)
Derived from the reference map by orthology, which does not show that the pathway is active here.

[Reaction sequence 1 (genes listed for only part of it)]
(1) L-Valine <=> 3-Methyl-2-oxobutanoic acid. L-Valine + 2-Oxoglutarate <=> 3-Methyl-2-oxobutanoic acid + L-Glutamate (R01214, EC 2.6.1.42). Catalysed by branched-chain amino acid aminotransferase: W908_05005.
(2) 3-Methyl-2-oxobutanoic acid => 2-Dehydropantoate. 5,10-Methylenetetrahydrofolate + 3-Methyl-2-oxobutanoic acid + H2O <=> Tetrahydrofolate + 2-Dehydropantoate (R01226, EC 2.1.2.11). Catalysed by 3-methyl-2-oxobutanoate hydroxymethyltransferase: W908_03060.
(3) 2-Dehydropantoate <=> (R)-Pantoate. Reaction R02472. No gene is listed for this step.
(4) New starting compound: L-Aspartate => beta-Alanine. Reaction R00489. No gene is listed for this step.
(5) (R)-Pantoate + beta-Alanine => Pantothenate. ATP + (R)-Pantoate + beta-Alanine <=> AMP + Diphosphate + Pantothenate (R02473, EC 6.3.2.1). Catalysed by pantoate--beta-alanine ligase: W908_03065.

[Reaction sequence 2 (genes listed for only part of it)]
(1) Pantothenate => D-4'-Phosphopantothenate. ATP + Pantothenate <=> ADP + D-4'-Phosphopantothenate (R03018, EC 2.7.1.33). Catalysed by type III pantothenate kinase: W908_06315.
(2) D-4'-Phosphopantothenate => (R)-4'-Phosphopantothenoyl-L-cysteine. Reaction R04230 or R04231. No gene is listed for this step.
(3) (R)-4'-Phosphopantothenoyl-L-cysteine => Pantetheine 4'-phosphate. Reaction R03269. No gene is listed for this step.
(4) Pantetheine 4'-phosphate <=> Dephospho-CoA. ATP + Pantetheine 4'-phosphate <=> Diphosphate + Dephospho-CoA (R03035, EC 2.7.7.3). Catalysed by pantetheine-phosphate adenylyltransferase: W908_06230.
(5) Dephospho-CoA => CoA. ATP + Dephospho-CoA <=> ADP + CoA (R00130, EC 2.7.1.24). Catalysed by dephospho-CoA kinase: W908_08385.

[Further reactions]
  3-Aminopropanal => beta-Alanine. 3-Aminopropanal + NAD+ + H2O <=> beta-Alanine + NADH + H+ (R00904, EC 1.2.1.3). Catalysed by aldehyde dehydrogenase (NAD+): W908_03365, W908_05380.
  CoA + Apo-[acyl-carrier protein] => Acyl-carrier protein + Adenosine 3',5'-bisphosphate. CoA + Apo-[acyl-carrier protein] <=> Adenosine 3',5'-bisphosphate + Acyl-carrier protein (R01625, EC 2.7.8.7). Catalysed by holo-[acyl-carrier protein] synthase: W908_04400.
  Pyruvate => (S)-2-Acetolactate. (S)-2-Acetolactate + CO2 <=> 2 Pyruvate (R00226, EC 2.2.1.6). Catalysed by acetolactate synthase I/II/III large subunit: W908_07050, W908_03560; acetolactate synthase I/III small subunit: W908_03565.
  (S)-2-Acetolactate => (R)-2,3-Dihydroxy-3-methylbutanoate. (R)-2,3-Dihydroxy-3-methylbutanoate + NADP+ <=> (S)-2-Acetolactate + NADPH + H+ (R04439, EC 1.1.1.86). Catalysed by ketol-acid reductoisomerase: W908_03570.
  (R)-2,3-Dihydroxy-3-methylbutanoate => 3-Methyl-2-oxobutanoic acid. (R)-2,3-Dihydroxy-3-methylbutanoate <=> 3-Methyl-2-oxobutanoic acid + H2O (R04441, EC 4.2.1.9). Catalysed by dihydroxy-acid dehydratase: W908_03940.
  Pantetheine => Pantetheine 4'-phosphate. ATP + Pantetheine <=> ADP + Pantetheine 4'-phosphate (R02971, EC 2.7.1.33). Catalysed by type III pantothenate kinase: W908_06315.
  N-((R)-Pantothenoyl)-L-cysteine => (R)-4'-Phosphopantothenoyl-L-cysteine. ATP + N-((R)-Pantothenoyl)-L-cysteine <=> ADP + (R)-4'-Phosphopantothenoyl-L-cysteine (R04391, EC 2.7.1.33). Catalysed by type III pantothenate kinase: W908_06315.

The pathway described above: Pantothenate and CoA biosynthesis - Candidatus Pseudothioglobus singularis
KEGG pathway tsn00770
Class: Metabolism > Metabolism of cofactors and vitamins

[Modules complete in this genome]
  Valine/isoleucine biosynthesis, pyruvate => valine / 2-oxobutanoate => isoleucine (M00019)
